Pathway: Biosynthesis of various antibiotics - Bradyrhizobium huanghuaihaiense CB3035
KEGG pathway bhua00998
Organism: Bradyrhizobium huanghuaihaiense CB3035
Genes are placed on KEGG's reference pathway by orthology. The organism may not use every step.
Only part of this genome's gene assignments is listed here.
Class: Metabolism > Biosynthesis of other secondary metabolites

## Reactions
* Phosphoenolpyruvate <=> 3-Phosphonopyruvate (R00661, EC 5.4.2.9). Catalysed by phosphoenolpyruvate phosphomutase: aepX (N2603_38090).
